Pathway: Starch and sucrose metabolism - Lacticaseibacillus rhamnosus GG
KEGG pathway lrg00500
Organism: Lacticaseibacillus rhamnosus GG (Prokaryotes > Bacteria > Bacilli > Lacticaseibacillus)
Genes are placed on KEGG's reference pathway by orthology. The organism may not use every step.
Class: Metabolism > Carbohydrate metabolism

## Glycogen biosynthesis, glucose-1P => glycogen/starch (module M00854, complete in this genome)
1) D-Glucose 1-phosphate => UDP-glucose. UTP + D-Glucose 1-phosphate <=> Diphosphate + UDP-glucose (R00289, EC 2.7.7.9). Catalysed by UTP--glucose-1-phosphate uridylyltransferase: LRHM_1014.
2) UDP-glucose => Amylose. Reaction R00292. No gene is listed for this step.
3) From the substrate of step 1: D-Glucose 1-phosphate => ADP-glucose. ATP + D-Glucose 1-phosphate <=> Diphosphate + ADP-glucose (R00948, EC 2.7.7.27). Catalysed by glucose-1-phosphate adenylyltransferase: LRHM_1947, LRHM_1948.
4) ADP-glucose => Amylose. ADP-glucose + Amylose <=> ADP + Amylose (R02421, EC 2.4.1.21). Catalysed by starch synthase: LRHM_1946.
5) Amylose <=> Starch (R02110, EC 2.4.1.18). Catalysed by 1,4-alpha-glucan branching enzyme: LRHM_1949.

## Glycogen degradation, glycogen => glucose-6P (module M00855, partly present)
1) Starch => D-Glucose 1-phosphate. Starch + Orthophosphate <=> Amylose + D-Glucose 1-phosphate (R02111, EC 2.4.1.1). Catalysed by glycogen phosphorylase: LRHM_1945.
2) D-Glucose 1-phosphate <=> D-Glucose 6-phosphate (R08639, EC 5.4.2.2). Catalysed by phosphoglucomutase: LRHM_0878.

## Further reactions
  D-Glucose => D-Glucose 6-phosphate. ATP + D-Glucose <=> ADP + D-Glucose 6-phosphate (R00299, EC 2.7.1.2). Catalysed by glucokinase: LRHM_1639.
  beta-D-Glucose 1-phosphate <=> D-Glucose 6-phosphate (R11310, EC 5.4.2.6). Catalysed by beta-phosphoglucomutase: LRHM_0903.
  D-Glucose 6-phosphate <=> D-Fructose 6-phosphate (R00771, EC 5.3.1.9). Catalysed by glucose-6-phosphate isomerase: LRHM_1037.
  alpha,alpha'-Trehalose 6-phosphate => D-Glucose + D-Glucose 6-phosphate. H2O + alpha,alpha'-Trehalose 6-phosphate <=> D-Glucose + D-Glucose 6-phosphate (R00837, EC 3.2.1.122, 3.2.1.93). Catalysed by trehalose-6-phosphate hydrolase: LRHM_0581; maltose-6'-phosphate glucosidase: LRHM_2594.
  alpha,alpha-Trehalose => alpha,alpha'-Trehalose 6-phosphate. alpha,alpha-Trehalose + Protein N(pi)-phospho-L-histidine <=> alpha,alpha'-Trehalose 6-phosphate + Protein histidine (R02780, EC 2.7.1.201). Catalysed by sugar PTS system EIIA component: LRHM_2598.
  Cellobiose => D-Glucose. Cellobiose + H2O <=> 2 D-Glucose (R00306, EC 3.2.1.21). Catalysed by beta-glucosidase: LRHM_0663; beta-glucosidase: LRHM_0629.
  Cellobiose => 6-Phospho-beta-D-glucosyl-(1,4)-D-glucose. Protein N(pi)-phospho-L-histidine + Cellobiose <=> Protein histidine + 6-Phospho-beta-D-glucosyl-(1,4)-D-glucose (R11172, EC 2.7.1.205). Catalysed by cellobiose PTS system EIIA component: LRHM_0160, LRHM_0342, LRHM_0997, LRHM_1994, LRHM_2564, LRHM_2717; cellobiose PTS system EIIB component: LRHM_0159, LRHM_0341, LRHM_2161, LRHM_2565, LRHM_2716; cellobiose PTS system EIIC component: LRHM_0162, LRHM_0307, LRHM_0340, LRHM_1997, LRHM_2572, LRHM_2714.
  6-Phospho-beta-D-glucosyl-(1,4)-D-glucose => D-Glucose 6-phosphate + D-Glucose. 6-Phospho-beta-D-glucosyl-(1,4)-D-glucose + H2O <=> D-Glucose + D-Glucose 6-phosphate (R00839, EC 3.2.1.86). Catalysed by 6-phospho-beta-glucosidase: LRHM_0095, LRHM_0163, LRHM_1016, LRHM_2107, LRHM_2566.
  Cellodextrin => Cellobiose + D-Glucose. Cellodextrin + (n-2) H2O <=> (n-2) D-Glucose + Cellobiose (R02887, EC 3.2.1.21). Catalysed by beta-glucosidase: LRHM_0663; beta-glucosidase: LRHM_0629.
  Starch <=> Dextrin + Maltose (R02112, EC 3.2.1.133). Catalysed by cyclomaltodextrinase / maltogenic alpha-amylase / neopullulanase: LRHM_0901.
  Maltose => D-Glucose + beta-D-Glucose 1-phosphate. Maltose + Orthophosphate <=> D-Glucose + beta-D-Glucose 1-phosphate (R01555, EC 2.4.1.8). Catalysed by maltose phosphorylase: LRHM_0902.
  Maltose => Maltose 6'-phosphate. Protein N(pi)-phospho-L-histidine + Maltose <=> Protein histidine + Maltose 6'-phosphate (R04111, EC 2.7.1.208). Catalysed by sugar PTS system EIIA component: LRHM_2598; maltose/glucose PTS system EIICB component: LRHM_2595.
  Maltose 6'-phosphate => D-Glucose + D-Glucose 6-phosphate. H2O + Maltose 6'-phosphate <=> D-Glucose + D-Glucose 6-phosphate (R00838, EC 3.2.1.122). Catalysed by maltose-6'-phosphate glucosidase: LRHM_2594.
  Dextrin => D-Glucose. Dextrin + H2O <=> D-Glucose + Dextrin (R01791, EC 3.2.1.10). Catalysed by oligo-1,6-glucosidase: LRHM_2589.
  Cyclomaltodextrin => Maltodextrin. Cyclomaltodextrin + H2O <=> Maltodextrin (R03122, EC 3.2.1.54). Catalysed by cyclomaltodextrinase / maltogenic alpha-amylase / neopullulanase: LRHM_0901.
  Maltodextrin => Maltose. Maltodextrin + H2O <=> Maltose (R11262, EC 3.2.1.133). Catalysed by cyclomaltodextrinase / maltogenic alpha-amylase / neopullulanase: LRHM_0901.
  Sucrose => D-Glucose + D-Fructose. Sucrose + H2O <=> D-Fructose + D-Glucose (R00801, EC 3.2.1.10, 3.2.1.26). Catalysed by oligo-1,6-glucosidase: LRHM_2589; beta-fructofuranosidase: LRHM_2026.
  D-Fructose => D-Fructose 6-phosphate. ATP + D-Fructose <=> ADP + D-Fructose 6-phosphate (R00760, EC 2.7.1.4). Catalysed by fructokinase: LRHM_0393.
  Sucrose => Sucrose 6-phosphate. Sucrose + Protein N(pi)-phospho-L-histidine <=> Sucrose 6-phosphate + Protein histidine (R00811, EC 2.7.1.211). Catalysed by sucrose PTS system EIIBCA or EIIBC component: LRHM_0125, LRHM_2022.
  Sucrose 6-phosphate => D-Fructose + D-Glucose 6-phosphate. Sucrose 6-phosphate + H2O <=> D-Fructose + D-Glucose 6-phosphate (R03921, EC 3.2.1.26). Catalysed by beta-fructofuranosidase: LRHM_2026.
  Isomaltose => D-Glucose. Isomaltose + H2O <=> alpha-D-Glucose + D-Glucose (R01718, EC 3.2.1.10). Catalysed by oligo-1,6-glucosidase: LRHM_2589.
  beta-D-Glucoside => D-Glucose. beta-D-Glucoside + H2O <=> D-Glucose + ROH (R03527, EC 3.2.1.21). Catalysed by beta-glucosidase: LRHM_0663; beta-glucosidase: LRHM_0629.

## Modules complete in this genome
  Glycogen biosynthesis, glucose-1P => glycogen/starch (M00854)
